MapMan bin: RNA biosynthesis > RNA polymerase II-dependent transcription > transcription co-activation > SAGA complex > HAT histone acetyltransferase module > component SGF29
Species: Cenchrus purpureus
Database: MapMan bin assignment (PLAZA 5.0)
Identifier: 15.3.4.3.1.4
Parent bin: RNA biosynthesis > RNA polymerase II-dependent transcription > transcription co-activation > SAGA complex > HAT histone acetyltransferase module

Genes assigned to this bin (2):
- GWHGAORA002543
- GWHGAORA037449
